Organism: Tilletiopsis washingtonensis. Proteins placed by automatic annotation (unreviewed entries).

Sub-pathway: lanosterol from farnesyl diphosphate
Step 1 of 3: squalene synthase (EC 2.5.1.21). Genes: FA09DRAFT_330690 (A0A316Z5I7)
  2 (2E,6E)-farnesyl diphosphate + NADPH + H(+) = squalene + 2 diphosphate + NADP(+) [RHEA:32295]
  2 (2E,6E)-farnesyl diphosphate + NADH + H(+) = squalene + 2 diphosphate + NAD(+) [RHEA:32299]
Step 2 of 3: squalene monooxygenase (EC 1.14.14.17). Genes: FA09DRAFT_331380 (A0A316Z5E0)
  squalene + reduced [NADPH--hemoprotein reductase] + O2 = (S)-2,3-epoxysqualene + oxidized [NADPH--hemoprotein reductase] + H2O + H(+) [RHEA:25282]

Pathway: lanosterol biosynthesis (terpene metabolism) in Tilletiopsis washingtonensis.
